TRNA-queuosine biosynthesis in Nocardia fluminea

Class: tRNA modification. Proteins placed by automatic annotation (unreviewed entries).

Member: tRNA-guanosine(34) preQ1 transglycosylase (EC 2.4.2.29). Genes: tgt (ATK86_2793, A0A2N3VA21)
  7-aminomethyl-7-carbaguanine + guanosine(34) in tRNA = 7-aminomethyl-7-carbaguanosine(34) in tRNA + guanine [RHEA:24104]
